GA12 biosynthesis

Organism: Eragrostis curvula
Source: Plant Reactome R-ECU-1119557; GO: gibberellin 12 biosynthetic process (GO:0033470)

Inferred computationally, by protein orthology, from the curated rice pathway; names of forms and residue numbers follow that pathway's proteins.

Parent pathway: Hormone signaling, transport, and metabolism

Steps in order:

(1) Ent-kaurene oxidase
Equation: ent-kaur-16-ene + O2 + NADPH + H+ -> H2O + NADP+ + ent-kaur-16-en-19-ol
Compartment: cytosol
Where:
  ent-kaur-16-ene = ent-kaurene
Next: step 2

(2) ent-kaur-16-en-19-ol+NADPH+H++O2->ent-kaur-16-en-19-al+NADP++H2O
Equation: ent-kaur-16-en-19-ol + NADPH + H+ + O2 -> ent-kaur-16-en-19-al + NADP+ + H2O
Compartment: cytosol
Next: step 3

(3) ent-kaur-16-en-19-al+NADPH+H++O2->ent-kaurenoate+NADP++H2O
Equation: ent-kaur-16-en-19-al + NADPH + H+ + O2 -> ent-kaurenoate + NADP+ + H2O
Compartment: cytosol
Catalyst: Ent-kaurene oxidase [endoplasmic reticulum membrane], ent-kaurene oxidase activity (EC 1.14.14.86)
Where:
  ent-kaurenoate = ent-kaur-16-en-19-oic acid
  Ent-kaurene oxidase = any of Homologues of ent-kaurene oxidase
  Homologues of ent-kaurene oxidase = any of EJB05_41315, EJB05_41316
Next: step 4

(4) Ent-kaurenoic acid oxidase
Equation: ent-kaurenoate + O2 + NADPH + H+ -> ent-7-alpha-hydroxykaurenoate + H2O + NADP+
Compartment: cytosol
Catalyst: Homologues of Ent-kaurenoic acid oxidase (LOC_OS06G02019.1), ent-kaurenoic acid monooxygenase activity (EC 1.14.14.107)
Where:
  ent-7-alpha-hydroxykaurenoate = ent-7alpha-hydroxykaur-16-en-19-oic acid
  Homologues of Ent-kaurenoic acid oxidase (LOC_OS06G02019.1) = any of EJB05_09593, EJB05_07200, EJB05_46702, EJB05_46688, EJB05_07201
Next: step 5

(5) ent-7-alpha-hydroxykaurenoate+NADPH+H++O2->GA12-aldehyde+NADP++H2O
Equation: ent-7-alpha-hydroxykaurenoate + NADPH + H+ + O2 -> GA12-aldehyde + NADP+ + H2O
Compartment: cytosol
Catalyst: Homologues of Ent-kaurenoic acid oxidase (LOC_OS06G02019.1), obsolete ent-7-alpha-hydroxykaurenoate oxidase activity
Where:
  GA12-aldehyde = gibberellin A12 aldehyde
Next: step 6

(6) GA12-aldehyde+NADPH+O2->GA12+NADP++H2O
Equation: GA12-aldehyde + NADPH + H+ + O2 -> GA12 + NADP+ + H2O
Compartment: cytosol
Catalyst: Homologues of Ent-kaurenoic acid oxidase (LOC_OS06G02019.1), obsolete gibberellin 12-aldehyde oxidase activity
Where:
  GA12 = gibberellin A12

Members (7): EJB05_07200, EJB05_07201, EJB05_09593, EJB05_41315, EJB05_41316, EJB05_46688, EJB05_46702